Organism: Acetobacter tropicalis. Proteins placed by automatic annotation (unreviewed entries).

Member: UDP-glucose 4-epimerase (EC 5.1.3.2). Genes: galE (Q2ABG2), AtDm6_0320 (A0A094ZVG2)
  UDP-alpha-D-glucose = UDP-alpha-D-galactose [RHEA:22168]

Pathway: galactose metabolism (carbohydrate metabolism) in Acetobacter tropicalis.
